# Cellular respiration > glycolysis > cytosolic glycolysis > phosphofructokinase activities > pyrophosphate-dependent phosphofructokinase

Organism: Oryza sativa ssp. indica
Source: MapMan bin assignment (PLAZA 5.0)

Genes assigned to this bin (5):
- OsR498G0612293700.01
- OsR498G0815849900.01
- OsR498G0204647600.01
- OsR498G0917014900.01
- OsR498G0611995400.01

Identifier: 2.1.1.1.2
Parent bin: Cellular respiration > glycolysis > cytosolic glycolysis > phosphofructokinase activities
